Organism: Flavobacterium supellecticarium. Proteins placed by automatic annotation (unreviewed entries).

Sub-pathway: 2-oxobutanoate from L-threonine
Step 1 of 1: threonine ammonia-lyase (EC 4.3.1.19). Genes: ilvA (E6C50_15895, A0A4S3ZQT1)
  L-threonine = 2-oxobutanoate + NH4(+) [RHEA:22108]

Sub-pathway: L-isoleucine from 2-oxobutanoate
Step 1 of 4: acetolactate synthase (EC 2.2.1.6). Genes: ilvB (E6C50_15880, A0A4S3ZQR6), ilvN (E6C50_15885, A0A4S3ZQX2)
  2 pyruvate + H(+) = (2S)-2-acetolactate + CO2 [RHEA:25249]
Step 3 of 4: dihydroxy-acid dehydratase (EC 4.2.1.9). Genes: ilvD (E6C50_15875, A0A4S3ZQX3)
  (2R,3R)-2,3-dihydroxy-3-methylpentanoate = (S)-3-methyl-2-oxopentanoate + H2O [RHEA:27694]
  (2R)-2,3-dihydroxy-3-methylbutanoate = 3-methyl-2-oxobutanoate + H2O [RHEA:24809]
Step 4 of 4: branched-chain-amino-acid transaminase (EC 2.6.1.42). Genes: ilvE (E6C50_15870, A0A4S3ZQP3)
  L-valine + 2-oxoglutarate = 3-methyl-2-oxobutanoate + L-glutamate [RHEA:24813]
  L-leucine + 2-oxoglutarate = 4-methyl-2-oxopentanoate + L-glutamate [RHEA:18321]
  L-isoleucine + 2-oxoglutarate = (S)-3-methyl-2-oxopentanoate + L-glutamate [RHEA:24801]

Not placed at a step:
Other members. Genes: ilvC (E6C50_15890, A0A4V3W7N3)

Pathway: L-isoleucine biosynthesis (amino-acid biosynthesis) in Flavobacterium supellecticarium.
